A KEGG organism pathway
Organism: Rhizobium sp. Kim5 (Prokaryotes > Bacteria > Alphaproteobacteria > Rhizobium)
Derived from the reference map by orthology, which does not show that the pathway is active here.

Reactions
L-Tyrosine <=> 3-(4-Hydroxyphenyl)pyruvate. L-Tyrosine + 2-Oxoglutarate <=> 3-(4-Hydroxyphenyl)pyruvate + L-Glutamate (R00734, EC 2.6.1.1, 2.6.1.57, 2.6.1.9). Catalysed by aspartate aminotransferase: aatA-1 (Kim5_CH03258), aatA-2 (Kim5_PD00601); histidinol-phosphate aminotransferase: hisC-3 (Kim5_PA00354), hisC-2 (Kim5_CH04376), Kim5_CH01500, hisC-1 (Kim5_CH04160); aromatic-amino-acid transaminase: Kim5_PC00262.
Prephenate => 3-(4-Hydroxyphenyl)pyruvate. Prephenate + NAD+ <=> 3-(4-Hydroxyphenyl)pyruvate + CO2 + NADH + H+ (R01728, EC 1.3.1.12). Catalysed by cyclohexadieny/prephenate dehydrogenase: tyrC (Kim5_CH04159).

This pathway is Novobiocin biosynthesis - Rhizobium sp. Kim5.
KEGG pathway rhk00401
Class: Metabolism > Biosynthesis of other secondary metabolites
